LPERR02G00980 targets (part 4 of 4)
Leersia perrieri, PlantRegMap

Method: promoter scan with the factor's binding motif, no further support

Genes with the motif in their promoter, continued:
LPERR09G00110 LPERR09G00140 LPERR09G00180 LPERR09G00190 LPERR09G00210 LPERR09G00230 LPERR09G00260 LPERR09G00310 LPERR09G00320 LPERR09G00340 LPERR09G00350 LPERR09G00360 LPERR09G00450 LPERR09G00480 LPERR09G00530 LPERR09G00680 LPERR09G00730 LPERR09G00760 LPERR09G00780 LPERR09G00790 LPERR09G00800 LPERR09G00910 LPERR09G00950 LPERR09G01010 LPERR09G01150
LPERR09G01160 LPERR09G01220 LPERR09G01240 LPERR09G01280 LPERR09G01300 LPERR09G01320 LPERR09G01330 LPERR09G01350 LPERR09G01360 LPERR09G01460 LPERR09G01470 LPERR09G01480 LPERR09G01570 LPERR09G01630 LPERR09G01640 LPERR09G01710 LPERR09G01830 LPERR09G01840 LPERR09G01890 LPERR09G01980 LPERR09G02050 LPERR09G02070 LPERR09G02100 LPERR09G02170 LPERR09G02220
LPERR09G02230 LPERR09G02240 LPERR09G02290 LPERR09G02310 LPERR09G02320 LPERR09G02350 LPERR09G02500 LPERR09G02560 LPERR09G02590 LPERR09G02610 LPERR09G02730 LPERR09G02740 LPERR09G02770 LPERR09G02800 LPERR09G02830 LPERR09G02840 LPERR09G02890 LPERR09G02950 LPERR09G02970 LPERR09G03000 LPERR09G03070 LPERR09G03100 LPERR09G03110 LPERR09G03150 LPERR09G03170
LPERR09G03190 LPERR09G03220 LPERR09G03290 LPERR09G03360 LPERR09G03370 LPERR09G03380 LPERR09G03390 LPERR09G03470 LPERR09G03480 LPERR09G03500 LPERR09G03570 LPERR09G03600 LPERR09G03620 LPERR09G03630 LPERR09G03650 LPERR09G03770 LPERR09G03780 LPERR09G03810 LPERR09G03840 LPERR09G03920 LPERR09G04000 LPERR09G04020 LPERR09G04050 LPERR09G04070 LPERR09G04110
LPERR09G04140 LPERR09G04160 LPERR09G04230 LPERR09G04380 LPERR09G04390 LPERR09G04400 LPERR09G04520 LPERR09G04600 LPERR09G04640 LPERR09G04760 LPERR09G04820 LPERR09G04840 LPERR09G04890 LPERR09G04910 LPERR09G04950 LPERR09G04990 LPERR09G05020 LPERR09G05050 LPERR09G05130 LPERR09G05150 LPERR09G05220 LPERR09G05280 LPERR09G05290 LPERR09G05300 LPERR09G05330
LPERR09G05410 LPERR09G05450 LPERR09G05480 LPERR09G05520 LPERR09G05540 LPERR09G05570 LPERR09G05670 LPERR09G05700 LPERR09G05750 LPERR09G05780 LPERR09G05810 LPERR09G05820 LPERR09G05860 LPERR09G05920 LPERR09G06020 LPERR09G06080 LPERR09G06140 LPERR09G06200 LPERR09G06230 LPERR09G06240 LPERR09G06280 LPERR09G06330 LPERR09G06360 LPERR09G06370 LPERR09G06380
LPERR09G06450 LPERR09G06470 LPERR09G06530 LPERR09G06540 LPERR09G06550 LPERR09G06600 LPERR09G06660 LPERR09G06710 LPERR09G06750 LPERR09G06800 LPERR09G06810 LPERR09G06840 LPERR09G06880 LPERR09G06910 LPERR09G06920 LPERR09G06970 LPERR09G07030 LPERR09G07040 LPERR09G07100 LPERR09G07140 LPERR09G07180 LPERR09G07250 LPERR09G07290 LPERR09G07320 LPERR09G07390
LPERR09G07420 LPERR09G07530 LPERR09G07540 LPERR09G07610 LPERR09G07660 LPERR09G07710 LPERR09G07730 LPERR09G07750 LPERR09G07790 LPERR09G07820 LPERR09G07870 LPERR09G08060 LPERR09G08120 LPERR09G08130 LPERR09G08180 LPERR09G08210 LPERR09G08230 LPERR09G08260 LPERR09G08310 LPERR09G08380 LPERR09G08400 LPERR09G08410 LPERR09G08500 LPERR09G08550 LPERR09G08640
LPERR09G08670 LPERR09G08690 LPERR09G08720 LPERR09G08770 LPERR09G08790 LPERR09G08880 LPERR09G08930 LPERR09G09130 LPERR09G09190 LPERR09G09250 LPERR09G09320 LPERR09G09330 LPERR09G09490 LPERR09G09590 LPERR09G09690 LPERR09G09710 LPERR09G09760 LPERR09G09850 LPERR09G09950 LPERR09G10030 LPERR09G10050 LPERR09G10100 LPERR09G10130 LPERR09G10150 LPERR09G10170
LPERR09G10180 LPERR09G10250 LPERR09G10310 LPERR09G10360 LPERR09G10370 LPERR09G10420 LPERR09G10430 LPERR09G10440 LPERR09G10470 LPERR09G10500 LPERR09G10600 LPERR09G10660 LPERR09G10720 LPERR09G10730 LPERR09G10740 LPERR09G10750 LPERR09G10780 LPERR09G10800 LPERR09G10820 LPERR09G10890 LPERR09G10950 LPERR09G10960 LPERR09G11000 LPERR09G11140 LPERR09G11150
LPERR09G11200 LPERR09G11350 LPERR09G11370 LPERR09G11380 LPERR09G11400 LPERR09G11420 LPERR09G11440 LPERR09G11480 LPERR09G11490 LPERR09G11500 LPERR09G11520 LPERR09G11540 LPERR09G11640 LPERR09G11680 LPERR09G11750 LPERR09G11760 LPERR09G11770 LPERR09G11810 LPERR09G11820 LPERR09G11840 LPERR09G11860 LPERR09G11880 LPERR09G11950 LPERR09G11960 LPERR09G11990
LPERR09G12010 LPERR09G12030 LPERR09G12050 LPERR09G12090 LPERR09G12180 LPERR09G12220 LPERR09G12230 LPERR09G12250 LPERR09G12260 LPERR09G12270 LPERR09G12360 LPERR09G12430 LPERR09G12450 LPERR09G12470 LPERR09G12490 LPERR09G12500 LPERR09G12550 LPERR09G12570 LPERR09G12580 LPERR09G12590 LPERR09G12720 LPERR09G12750 LPERR09G12760 LPERR09G12780 LPERR09G12790
LPERR09G12820 LPERR09G12840 LPERR09G12950 LPERR09G13010 LPERR09G13050 LPERR09G13060 LPERR09G13080 LPERR09G13100 LPERR09G13120 LPERR09G13240 LPERR09G13260 LPERR09G13330 LPERR09G13370 LPERR09G13490 LPERR09G13500 LPERR09G13570 LPERR09G13630 LPERR09G13680 LPERR09G13710 LPERR09G13790 LPERR09G13870 LPERR09G13880 LPERR09G13900 LPERR09G13910 LPERR09G13940
LPERR09G13970 LPERR09G13990 LPERR09G14000 LPERR09G14030 LPERR09G14110 LPERR09G14130 LPERR09G14140 LPERR09G14240 LPERR09G14400 LPERR09G14420 LPERR09G14460 LPERR09G14470 LPERR09G14530 LPERR09G14540 LPERR09G14620 LPERR09G14630 LPERR09G14640 LPERR09G14650 LPERR09G14670 LPERR09G14690 LPERR09G14770 LPERR09G14810 LPERR09G14830 LPERR09G14840 LPERR09G14860
LPERR09G14870 LPERR09G14880 LPERR09G14910 LPERR09G14980 LPERR09G14990 LPERR09G15030 LPERR09G15150 LPERR09G15210 LPERR09G15260 LPERR09G15280 LPERR09G15300 LPERR09G15330 LPERR09G15380 LPERR09G15650 LPERR09G15790 LPERR09G15840 LPERR09G15850 LPERR09G15870 LPERR09G15890 LPERR09G15900 LPERR09G16210 LPERR09G16240 LPERR09G16250 LPERR09G16260 LPERR09G16390
LPERR09G16400 LPERR09G16420 LPERR09G16430 LPERR09G16440 LPERR09G16460 LPERR10G00120 LPERR10G00130 LPERR10G00150 LPERR10G00170 LPERR10G00210 LPERR10G00350 LPERR10G00370 LPERR10G00430 LPERR10G00470 LPERR10G00480 LPERR10G00540 LPERR10G00560 LPERR10G00660 LPERR10G00690 LPERR10G00760 LPERR10G00790 LPERR10G00830 LPERR10G00840 LPERR10G00850 LPERR10G00880
LPERR10G00920 LPERR10G00930 LPERR10G00980 LPERR10G00990 LPERR10G01020 LPERR10G01090 LPERR10G01270 LPERR10G01290 LPERR10G01360 LPERR10G01390 LPERR10G01420 LPERR10G01440 LPERR10G01460 LPERR10G01490 LPERR10G01500 LPERR10G01650 LPERR10G01730 LPERR10G01750 LPERR10G01770 LPERR10G01810 LPERR10G01880 LPERR10G01910 LPERR10G01980 LPERR10G01990 LPERR10G02080
LPERR10G02160 LPERR10G02200 LPERR10G02230 LPERR10G02260 LPERR10G02270 LPERR10G02280 LPERR10G02310 LPERR10G02320 LPERR10G02380 LPERR10G02440 LPERR10G02460 LPERR10G02490 LPERR10G02510 LPERR10G02540 LPERR10G02650 LPERR10G02680 LPERR10G02780 LPERR10G02790 LPERR10G02850 LPERR10G02900 LPERR10G02930 LPERR10G03000 LPERR10G03260 LPERR10G03270 LPERR10G03290
LPERR10G03310 LPERR10G03320 LPERR10G03340 LPERR10G03360 LPERR10G03470 LPERR10G03520 LPERR10G03590 LPERR10G03730 LPERR10G03840 LPERR10G03930 LPERR10G04050 LPERR10G04150 LPERR10G04200 LPERR10G04220 LPERR10G04250 LPERR10G04260 LPERR10G04310 LPERR10G04320 LPERR10G04380 LPERR10G04460 LPERR10G04530 LPERR10G04550 LPERR10G04700 LPERR10G04710 LPERR10G04730
LPERR10G04790 LPERR10G04930 LPERR10G04940 LPERR10G04960 LPERR10G05010 LPERR10G05060 LPERR10G05090 LPERR10G05190 LPERR10G05240 LPERR10G05310 LPERR10G05360 LPERR10G05370 LPERR10G05380 LPERR10G05440 LPERR10G05530 LPERR10G05620 LPERR10G05640 LPERR10G05680 LPERR10G05780 LPERR10G05800 LPERR10G05840 LPERR10G05850 LPERR10G05870 LPERR10G05880 LPERR10G05890
LPERR10G05970 LPERR10G06000 LPERR10G06180 LPERR10G06230 LPERR10G06240 LPERR10G06280 LPERR10G06320 LPERR10G06440 LPERR10G06450 LPERR10G06520 LPERR10G06530 LPERR10G06540 LPERR10G06560 LPERR10G06570 LPERR10G06650 LPERR10G06680 LPERR10G06710 LPERR10G06780 LPERR10G06790 LPERR10G06830 LPERR10G06840 LPERR10G06920 LPERR10G06930 LPERR10G06940 LPERR10G06980
LPERR10G07010 LPERR10G07020 LPERR10G07030 LPERR10G07060 LPERR10G07090 LPERR10G07100 LPERR10G07140 LPERR10G07270 LPERR10G07330 LPERR10G07370 LPERR10G07450 LPERR10G07510 LPERR10G07520 LPERR10G07780 LPERR10G07800 LPERR10G07820 LPERR10G07830 LPERR10G07850 LPERR10G07900 LPERR10G07920 LPERR10G07930 LPERR10G08010 LPERR10G08020 LPERR10G08030 LPERR10G08100
LPERR10G08150 LPERR10G08240 LPERR10G08250 LPERR10G08280 LPERR10G08310 LPERR10G08360 LPERR10G08410 LPERR10G08470 LPERR10G08500 LPERR10G08510 LPERR10G08530 LPERR10G08580 LPERR10G08590 LPERR10G08840 LPERR10G08870 LPERR10G08910 LPERR10G08940 LPERR10G09070 LPERR10G09080 LPERR10G09180 LPERR10G09240 LPERR10G09260 LPERR10G09290 LPERR10G09380 LPERR10G09560
LPERR10G09580 LPERR10G09640 LPERR10G09660 LPERR10G09690 LPERR10G09710 LPERR10G09780 LPERR10G09790 LPERR10G09810 LPERR10G09920 LPERR10G09940 LPERR10G09980 LPERR10G10060 LPERR10G10080 LPERR10G10140 LPERR10G10170 LPERR10G10220 LPERR10G10230 LPERR10G10240 LPERR10G10250 LPERR10G10260 LPERR10G10350 LPERR10G10380 LPERR10G10400 LPERR10G10430 LPERR10G10470
LPERR10G10480 LPERR10G10560 LPERR10G10610 LPERR10G10620 LPERR10G10640 LPERR10G10660 LPERR10G10730 LPERR10G10760 LPERR10G10790 LPERR10G10800 LPERR10G10830 LPERR10G10840 LPERR10G10860 LPERR10G10880 LPERR10G10890 LPERR10G10910 LPERR10G11010 LPERR10G11040 LPERR10G11050 LPERR10G11090 LPERR10G11100 LPERR10G11110 LPERR10G11120 LPERR10G11150 LPERR10G11170
LPERR10G11180 LPERR10G11190 LPERR10G11210 LPERR10G11220 LPERR10G11240 LPERR10G11260 LPERR10G11290 LPERR10G11310 LPERR10G11330 LPERR10G11430 LPERR10G11440 LPERR10G11590 LPERR10G11600 LPERR10G11630 LPERR10G11640 LPERR10G11710 LPERR10G11760 LPERR10G11790 LPERR10G11800 LPERR10G11830 LPERR10G11980 LPERR10G11990 LPERR10G12020 LPERR10G12030 LPERR10G12040
LPERR10G12060 LPERR10G12080 LPERR10G12150 LPERR10G12220 LPERR10G12270 LPERR10G12280 LPERR10G12300 LPERR10G12350 LPERR10G12390 LPERR10G12460 LPERR10G12470 LPERR10G12500 LPERR10G12510 LPERR10G12540 LPERR10G12560 LPERR10G12600 LPERR10G12620 LPERR10G12630 LPERR10G12670 LPERR10G12720 LPERR10G12760 LPERR10G12810 LPERR10G12880 LPERR10G12900 LPERR10G12960
LPERR10G13040 LPERR10G13120 LPERR10G13130 LPERR10G13180 LPERR10G13260 LPERR10G13330 LPERR10G13350 LPERR10G13390 LPERR10G13400 LPERR10G13490 LPERR10G13570 LPERR10G13630 LPERR10G13640 LPERR10G13670 LPERR10G13680 LPERR10G13690 LPERR10G13740 LPERR10G13760 LPERR10G13810 LPERR10G13830 LPERR10G13870 LPERR10G13910 LPERR10G13930 LPERR10G13940 LPERR10G13950
LPERR10G14060 LPERR10G14070 LPERR10G14120 LPERR10G14170 LPERR10G14230 LPERR10G14240 LPERR10G14280 LPERR10G14380 LPERR10G14420 LPERR10G14450 LPERR10G14460 LPERR10G14490 LPERR10G14500 LPERR10G14520 LPERR10G14530 LPERR10G14590 LPERR10G14630 LPERR10G14640 LPERR10G14680 LPERR10G14720 LPERR10G14750 LPERR10G14770 LPERR10G14800 LPERR10G14880 LPERR10G14890
LPERR10G14960 LPERR10G14970 LPERR10G15090 LPERR10G15100 LPERR10G15170 LPERR10G15180 LPERR10G15190 LPERR10G15220 LPERR10G15230 LPERR10G15260 LPERR10G15270 LPERR10G15290 LPERR10G15300 LPERR10G15320 LPERR10G15360 LPERR10G15370 LPERR10G15380 LPERR10G15460 LPERR10G15530 LPERR10G15560 LPERR10G15590 LPERR10G15620 LPERR10G15630 LPERR10G15720 LPERR11G00010
LPERR11G00030 LPERR11G00040 LPERR11G00050 LPERR11G00060 LPERR11G00080 LPERR11G00130 LPERR11G00140 LPERR11G00250 LPERR11G00290 LPERR11G00330 LPERR11G00400 LPERR11G00410 LPERR11G00430 LPERR11G00460 LPERR11G00470 LPERR11G00480 LPERR11G00490 LPERR11G00500 LPERR11G00520 LPERR11G00620 LPERR11G00640 LPERR11G00670 LPERR11G00720 LPERR11G00740 LPERR11G00770
LPERR11G00780 LPERR11G00900 LPERR11G01030 LPERR11G01050 LPERR11G01060 LPERR11G01120 LPERR11G01140 LPERR11G01170 LPERR11G01180 LPERR11G01230 LPERR11G01440 LPERR11G01490 LPERR11G01510 LPERR11G01550 LPERR11G01580 LPERR11G01620 LPERR11G01660 LPERR11G01690 LPERR11G01780 LPERR11G01790 LPERR11G01830 LPERR11G01840 LPERR11G01850 LPERR11G01880 LPERR11G01890
LPERR11G01920 LPERR11G02010 LPERR11G02020 LPERR11G02150 LPERR11G02170 LPERR11G02190 LPERR11G02210 LPERR11G02230 LPERR11G02240 LPERR11G02280 LPERR11G02290 LPERR11G02350 LPERR11G02380 LPERR11G02400 LPERR11G02440 LPERR11G02510 LPERR11G02530 LPERR11G02560 LPERR11G02570 LPERR11G02640 LPERR11G02680 LPERR11G02720 LPERR11G02750 LPERR11G02790 LPERR11G02880
LPERR11G02950 LPERR11G02980 LPERR11G03000 LPERR11G03020 LPERR11G03030 LPERR11G03060 LPERR11G03070 LPERR11G03100 LPERR11G03110 LPERR11G03150 LPERR11G03160 LPERR11G03170 LPERR11G03180 LPERR11G03220 LPERR11G03260 LPERR11G03290 LPERR11G03350 LPERR11G03390 LPERR11G03430 LPERR11G03450 LPERR11G03460 LPERR11G03550 LPERR11G03600 LPERR11G03630 LPERR11G03660
LPERR11G03720 LPERR11G03730 LPERR11G03740 LPERR11G03750 LPERR11G03800 LPERR11G03820 LPERR11G03870 LPERR11G03890 LPERR11G03900 LPERR11G03920 LPERR11G03950 LPERR11G03980 LPERR11G04030 LPERR11G04050 LPERR11G04080 LPERR11G04090 LPERR11G04110 LPERR11G04140 LPERR11G04150 LPERR11G04210 LPERR11G04220 LPERR11G04230 LPERR11G04290 LPERR11G04300 LPERR11G04310
LPERR11G04330 LPERR11G04340 LPERR11G04400 LPERR11G04450 LPERR11G04490 LPERR11G04560 LPERR11G04620 LPERR11G04650 LPERR11G04730 LPERR11G04840 LPERR11G04890 LPERR11G04930 LPERR11G05050 LPERR11G05120 LPERR11G05150 LPERR11G05160 LPERR11G05270 LPERR11G05280 LPERR11G05320 LPERR11G05340 LPERR11G05370 LPERR11G05430 LPERR11G05450 LPERR11G05510 LPERR11G05520
LPERR11G05560 LPERR11G05570 LPERR11G05580 LPERR11G05590 LPERR11G05600 LPERR11G05610 LPERR11G05700 LPERR11G05710 LPERR11G05730 LPERR11G05760 LPERR11G05790 LPERR11G05920 LPERR11G05930 LPERR11G05990 LPERR11G06050 LPERR11G06070 LPERR11G06080 LPERR11G06110 LPERR11G06140 LPERR11G06180 LPERR11G06300 LPERR11G06310 LPERR11G06340 LPERR11G06360 LPERR11G06430
LPERR11G06510 LPERR11G06530 LPERR11G06570 LPERR11G06730 LPERR11G06850 LPERR11G06860 LPERR11G06910 LPERR11G06950 LPERR11G06980 LPERR11G07010 LPERR11G07040 LPERR11G07110 LPERR11G07170 LPERR11G07190 LPERR11G07210 LPERR11G07260 LPERR11G07360 LPERR11G07370 LPERR11G07380 LPERR11G07400 LPERR11G07410 LPERR11G07440 LPERR11G07450 LPERR11G07470 LPERR11G07520
LPERR11G07530 LPERR11G07570 LPERR11G07610 LPERR11G07750 LPERR11G07790 LPERR11G07870 LPERR11G07880 LPERR11G07890 LPERR11G07940 LPERR11G07960 LPERR11G07970 LPERR11G08000 LPERR11G08040 LPERR11G08110 LPERR11G08140 LPERR11G08230 LPERR11G08240 LPERR11G08320 LPERR11G08420 LPERR11G08430 LPERR11G08490 LPERR11G08550 LPERR11G08630 LPERR11G08640 LPERR11G08650
LPERR11G08800 LPERR11G08930 LPERR11G08970 LPERR11G09010 LPERR11G09040 LPERR11G09050 LPERR11G09060 LPERR11G09070 LPERR11G09080 LPERR11G09180 LPERR11G09200 LPERR11G09260 LPERR11G09310 LPERR11G09330 LPERR11G09380 LPERR11G09390 LPERR11G09680 LPERR11G09690 LPERR11G09700 LPERR11G09730 LPERR11G09760 LPERR11G09780 LPERR11G09930 LPERR11G09940 LPERR11G10040
LPERR11G10050 LPERR11G10170 LPERR11G10230 LPERR11G10250 LPERR11G10260 LPERR11G10280 LPERR11G10350 LPERR11G10370 LPERR11G10430 LPERR11G10440 LPERR11G10460 LPERR11G10480 LPERR11G10510 LPERR11G10520 LPERR11G10530 LPERR11G10540 LPERR11G10560 LPERR11G10620 LPERR11G10700 LPERR11G10750 LPERR11G10770 LPERR11G10800 LPERR11G10870 LPERR11G10890 LPERR11G10910
LPERR11G10990 LPERR11G11010 LPERR11G11100 LPERR11G11300 LPERR11G11350 LPERR11G11400 LPERR11G11410 LPERR11G11450 LPERR11G11480 LPERR11G11490 LPERR11G11500 LPERR11G11560 LPERR11G11590 LPERR11G11610 LPERR11G11620 LPERR11G11630 LPERR11G11710 LPERR11G11730 LPERR11G11740 LPERR11G11780 LPERR11G11810 LPERR11G11820 LPERR11G11860 LPERR11G11940 LPERR11G11950
LPERR11G11970 LPERR11G11980 LPERR11G12020 LPERR11G12040 LPERR11G12050 LPERR11G12060 LPERR11G12070 LPERR11G12090 LPERR11G12100 LPERR11G12120 LPERR11G12130 LPERR11G12190 LPERR11G12370 LPERR11G12390 LPERR11G12440 LPERR11G12450 LPERR11G12460 LPERR11G12470 LPERR11G12500 LPERR11G12520 LPERR11G12580 LPERR11G12690 LPERR11G12700 LPERR11G12750 LPERR11G12760
LPERR11G12780 LPERR11G12840 LPERR11G12920 LPERR11G12930 LPERR11G12970 LPERR11G12990 LPERR11G13000 LPERR11G13020 LPERR11G13080 LPERR11G13090 LPERR11G13100 LPERR11G13120 LPERR11G13130 LPERR11G13140 LPERR11G13160 LPERR11G13210 LPERR11G13250 LPERR11G13300 LPERR11G13380 LPERR11G13400 LPERR11G13470 LPERR11G13510 LPERR11G13570 LPERR11G13580 LPERR11G13670
LPERR11G13700 LPERR11G13850 LPERR11G13940 LPERR11G13950 LPERR11G13980 LPERR11G13990 LPERR11G14010 LPERR11G14020 LPERR11G14070 LPERR11G14140 LPERR11G14190 LPERR11G14200 LPERR11G14220 LPERR11G14260 LPERR11G14300 LPERR11G14320 LPERR11G14340 LPERR11G14370 LPERR11G14400 LPERR11G14490 LPERR11G14590 LPERR11G14600 LPERR11G14610 LPERR11G14700 LPERR11G14710
LPERR11G14760 LPERR11G14770 LPERR11G14800 LPERR11G14830 LPERR11G14870 LPERR11G14880 LPERR11G14900 LPERR11G14960 LPERR11G14990 LPERR11G15050 LPERR11G15090 LPERR11G15150 LPERR11G15170 LPERR11G15360 LPERR11G15420 LPERR11G15480 LPERR11G15490 LPERR11G15550 LPERR11G15650 LPERR11G15660 LPERR11G15690 LPERR11G15720 LPERR11G15730 LPERR11G15770 LPERR11G15780
LPERR11G15810 LPERR11G15820 LPERR11G15900 LPERR11G15910 LPERR11G15920 LPERR11G15930 LPERR11G15940 LPERR11G15950 LPERR11G15970 LPERR11G15980 LPERR11G16110 LPERR11G16130 LPERR11G16140 LPERR11G16170 LPERR11G16220 LPERR11G16340 LPERR11G16380 LPERR11G16410 LPERR11G16430 LPERR11G16470 LPERR11G16480 LPERR11G16490 LPERR11G16530 LPERR11G16570 LPERR11G16580
LPERR11G16590 LPERR11G16600 LPERR11G16670 LPERR11G16750 LPERR11G16890 LPERR11G16900 LPERR11G17080 LPERR11G17110 LPERR11G17150 LPERR11G17180 LPERR11G17230 LPERR11G17250 LPERR11G17280 LPERR11G17310 LPERR11G17340 LPERR11G17380 LPERR11G17390 LPERR11G17450 LPERR11G17490 LPERR11G17530 LPERR11G17630 LPERR11G17680 LPERR11G17720 LPERR11G17730 LPERR11G17760
LPERR11G17770 LPERR11G17800 LPERR11G17820 LPERR11G17850 LPERR11G17880 LPERR11G18020 LPERR11G18030 LPERR11G18040 LPERR11G18130 LPERR11G18200 LPERR11G18320 LPERR11G18340 LPERR11G18410 LPERR11G18430 LPERR11G18510 LPERR11G18600 LPERR11G18640 LPERR11G18720 LPERR11G18770 LPERR11G19070 LPERR11G19080 LPERR11G19090 LPERR11G19160 LPERR11G19210 LPERR11G19230
LPERR11G19310 LPERR11G19480 LPERR11G19520 LPERR11G19610 LPERR11G19620 LPERR11G19630 LPERR11G19650 LPERR11G19760 LPERR11G19800 LPERR11G19810 LPERR11G19850 LPERR11G19900 LPERR11G20060 LPERR11G20070 LPERR11G20100 LPERR11G20110 LPERR11G20150 LPERR11G20180 LPERR11G20240 LPERR11G20250 LPERR11G20330 LPERR11G20350 LPERR11G20360 LPERR11G20410 LPERR11G20480
LPERR11G20500 LPERR11G20530 LPERR12G00080 LPERR12G00100 LPERR12G00160 LPERR12G00250 LPERR12G00300 LPERR12G00320 LPERR12G00340 LPERR12G00350 LPERR12G00360 LPERR12G00370 LPERR12G00380 LPERR12G00430 LPERR12G00440 LPERR12G00510 LPERR12G00520 LPERR12G00530 LPERR12G00550 LPERR12G00620 LPERR12G00650 LPERR12G00810 LPERR12G00850 LPERR12G00860 LPERR12G01040
LPERR12G01080 LPERR12G01160 LPERR12G01170 LPERR12G01220 LPERR12G01260 LPERR12G01290 LPERR12G01340 LPERR12G01400 LPERR12G01460 LPERR12G01490 LPERR12G01500 LPERR12G01570 LPERR12G01590 LPERR12G01660 LPERR12G01680 LPERR12G01700 LPERR12G01750 LPERR12G01770 LPERR12G01790 LPERR12G01810 LPERR12G01820 LPERR12G01830 LPERR12G01850 LPERR12G01910 LPERR12G01990
LPERR12G02020 LPERR12G02040 LPERR12G02050 LPERR12G02200 LPERR12G02230 LPERR12G02250 LPERR12G02300 LPERR12G02320 LPERR12G02430 LPERR12G02470 LPERR12G02500 LPERR12G02570 LPERR12G02650 LPERR12G02680 LPERR12G02700 LPERR12G02720 LPERR12G02800 LPERR12G02850 LPERR12G02890 LPERR12G02900 LPERR12G02940 LPERR12G02980 LPERR12G03060 LPERR12G03230 LPERR12G03240
LPERR12G03310 LPERR12G03330 LPERR12G03350 LPERR12G03370 LPERR12G03380 LPERR12G03400 LPERR12G03410 LPERR12G03490 LPERR12G03520 LPERR12G03550 LPERR12G03590 LPERR12G03600 LPERR12G03610 LPERR12G03620 LPERR12G03630 LPERR12G03640 LPERR12G03650 LPERR12G03710 LPERR12G03740 LPERR12G03780 LPERR12G03790 LPERR12G03850 LPERR12G03870 LPERR12G03950 LPERR12G03970
LPERR12G04000 LPERR12G04010 LPERR12G04020 LPERR12G04050 LPERR12G04090 LPERR12G04110 LPERR12G04130 LPERR12G04140 LPERR12G04230 LPERR12G04240 LPERR12G04250 LPERR12G04340 LPERR12G04380 LPERR12G04440 LPERR12G04460 LPERR12G04490 LPERR12G04500 LPERR12G04570 LPERR12G04590 LPERR12G04610 LPERR12G04740 LPERR12G04840 LPERR12G04860 LPERR12G04870 LPERR12G04880
LPERR12G04950 LPERR12G05050 LPERR12G05060 LPERR12G05070 LPERR12G05080 LPERR12G05090 LPERR12G05130 LPERR12G05140 LPERR12G05210 LPERR12G05300 LPERR12G05330 LPERR12G05360 LPERR12G05580 LPERR12G05610 LPERR12G05620 LPERR12G05630 LPERR12G05650 LPERR12G05700 LPERR12G05730 LPERR12G05740 LPERR12G05780 LPERR12G05800 LPERR12G05830 LPERR12G05900 LPERR12G05940
LPERR12G05970 LPERR12G06000 LPERR12G06240 LPERR12G06250 LPERR12G06370 LPERR12G06410 LPERR12G06440 LPERR12G06460 LPERR12G06500 LPERR12G06510 LPERR12G06520 LPERR12G06550 LPERR12G06620 LPERR12G06660 LPERR12G06700 LPERR12G06760 LPERR12G06850 LPERR12G06880 LPERR12G06920 LPERR12G06930 LPERR12G06960 LPERR12G07020 LPERR12G07060 LPERR12G07090 LPERR12G07140
LPERR12G07180 LPERR12G07290 LPERR12G07360 LPERR12G07400 LPERR12G07480 LPERR12G07500 LPERR12G07530 LPERR12G07570 LPERR12G07790 LPERR12G07870 LPERR12G07940 LPERR12G07960 LPERR12G08010 LPERR12G08040 LPERR12G08080 LPERR12G08190 LPERR12G08260 LPERR12G08290 LPERR12G08360 LPERR12G08370 LPERR12G08400 LPERR12G08440 LPERR12G08460 LPERR12G08580 LPERR12G08620
LPERR12G08640 LPERR12G08700 LPERR12G08710 LPERR12G08840 LPERR12G08850 LPERR12G08920 LPERR12G08990 LPERR12G09020 LPERR12G09030 LPERR12G09090 LPERR12G09110 LPERR12G09170 LPERR12G09180 LPERR12G09200 LPERR12G09270 LPERR12G09280 LPERR12G09300 LPERR12G09350 LPERR12G09370 LPERR12G09390 LPERR12G09400 LPERR12G09430 LPERR12G09460 LPERR12G09590 LPERR12G09670
LPERR12G09700 LPERR12G09850 LPERR12G09900 LPERR12G09920 LPERR12G09930 LPERR12G09940 LPERR12G10040 LPERR12G10050 LPERR12G10060 LPERR12G10080 LPERR12G10140 LPERR12G10150 LPERR12G10170 LPERR12G10190 LPERR12G10200 LPERR12G10210 LPERR12G10250 LPERR12G10260 LPERR12G10340 LPERR12G10350 LPERR12G10390 LPERR12G10450 LPERR12G10490 LPERR12G10510 LPERR12G10570
LPERR12G10580 LPERR12G10590 LPERR12G10650 LPERR12G10730 LPERR12G10810 LPERR12G10820 LPERR12G10830 LPERR12G10840 LPERR12G10860 LPERR12G10970 LPERR12G10980 LPERR12G11000 LPERR12G11010 LPERR12G11020 LPERR12G11080 LPERR12G11220 LPERR12G11270 LPERR12G11410 LPERR12G11440 LPERR12G11480 LPERR12G11510 LPERR12G11520 LPERR12G11550 LPERR12G11590 LPERR12G11630
LPERR12G11680 LPERR12G11690 LPERR12G11710 LPERR12G11720 LPERR12G11820 LPERR12G11840 LPERR12G11870 LPERR12G11890 LPERR12G11940 LPERR12G11970 LPERR12G12010 LPERR12G12020 LPERR12G12030 LPERR12G12060 LPERR12G12080 LPERR12G12120 LPERR12G12150 LPERR12G12190 LPERR12G12240 LPERR12G12250 LPERR12G12260 LPERR12G12270 LPERR12G12330 LPERR12G12340 LPERR12G12350
LPERR12G12380 LPERR12G12450 LPERR12G12460 LPERR12G12480 LPERR12G12520 LPERR12G12530 LPERR12G12570 LPERR12G12610 LPERR12G12690 LPERR12G12730 LPERR12G12770 LPERR12G12810 LPERR12G12830 LPERR12G12880 LPERR12G12910 LPERR12G12920 LPERR12G13000 LPERR12G13020 LPERR12G13040 LPERR12G13070 LPERR12G13100 LPERR12G13170 LPERR12G13280 LPERR12G13340 LPERR12G13350
LPERR12G13380 LPERR12G13470 LPERR12G13480 LPERR12G13490 LPERR12G13510 LPERR12G13540 LPERR12G13560 LPERR12G13640 LPERR12G13650 LPERR12G13660 LPERR12G13670 LPERR12G13750 LPERR12G13780 LPERR12G13840 LPERR12G13850 LPERR12G13880 LPERR12G13950 LPERR12G13990 LPERR12G14010 LPERR12G14020 LPERR12G14040 LPERR12G14050 LPERR12G14060 LPERR12G14080 LPERR12G14100
LPERR12G14120 LPERR12G14190 LPERR12G14230 LPERR12G14240 LPERR12G14290 LPERR12G14310 LPERR12G14330 LPERR12G14400 LPERR12G14440 LPERR12G14460 LPERR12G14470 LPERR12G14480 LPERR12G14570 LPERR12G14590 LPERR12G14650 LPERR12G14690 LPERR12G14720 LPERR12G14790 LPERR12G14810 LPERR12G14820 LPERR12G14830 LPERR12G14840 LPERR12G14890 LPERR12G14900 LPERR12G14910
LPERR12G14930 LPERR12G14950 LPERR12G14960 LPERR12G15000 LPERR12G15010 LPERR12G15050 LPERR12G15060 LPERR12G15070 LPERR12G15150 LPERR12G15210 LPERR12G15240 LPERR12G15310 LPERR12G15340 LPERR12G15360 LPERR12G15390 LPERR12G15410 LPERR12G15450 LPERR12G15460 LPERR12G15500 LPERR12G15510 LPERR12G15530 LPERR12G15580 LPERR12G15610 LPERR12G15620 LPERR12G15640
LPERR12G15650 LPERR12G15660 LPERR12G15670 LPERR12G15830 LPERR12G15870 LPERR12G15890 LPERR12G15910 LPERR12G15970 LPERR12G15980 LPERR12G16000 LPERR12G16020 LPERR12G16040 LPERR12G16070 LPERR12G16110 LPERR12G16150 LPERR12G16170 LPERR12G16210 LPERR12G16220 LPERR12G16230 LPERR12G16240 LPERR12G16250 LPERR12G16260 LPERR12G16300 LPERR12G16310 LPERR12G16340
LPERR12G16460 LPERR12G16470 LPERR12G16530 LPERR12G16540 LPERR12G16550 LPERR12G16570 LPERR12G16580 LPERR12G16610 LPERR12G16620 LPERR12G16650 LPERR12G16700 LPERR12G16710 LPERR12G16720 LPERR12G16730 LPERR12G16790 LPERR12G16800 LPERR12G16840 LPERR12G16880 LPERR12G16930 LPERR12G16940 LPERR12G16950 LPERR12G16960 LPERR12G17040 LPERR12G17080 LPERR12G17100
LPERR12G17110 LPERR12G17140 LSM4 MCM7 MED11 MENG MLO PURA RBCS THI1
